Vitamin B12 metabolism in Eggerthella lenta 14A
Subsystem of AGORA2 Eggerthella lenta 14A, a genome-scale metabolic model of Eggerthella lenta 14A, version 2.01. It holds 10 reactions and 6 genes.

- ATP + Cobinamide + H+ <-> Adenosyl cobinamide + triphosphate(5-) in the cytosol. Cobinamide adenyltransferase (EC 2.5.1.17), encoded by Eggerthella_lenta_14A.CDS.2009_CDS or Eggerthella_lenta_14A.CDS.2009.
- Adenosyl cobinamide + ATP -> Adenosyl cobinamide phosphate + ADP + H+ in the cytosol. Adenosyl cobinamide kinase (EC 2.7.1.156), no gene assigned.
- Adenosyl cobinamide phosphate + GTP + H+ -> Adenosine-GDP-cobinamide + Diphosphate in the cytosol. Adenosyl cobinamide phosphate guanyltransferase (EC 2.7.1.156), no gene assigned.
- Adenosine-GDP-cobinamide + N1-(alpha-D-ribosyl)-5,6-dimethylbenzimidazole -> Adenosylcobalamin + GMP + H+ in the cytosol. Adenosylcobalamin 5-phosphate synthase (EC 3.1.3.73), no gene assigned.
- 2 S-Adenosyl-L-methionine + Coproporphyrinogen III -> 2 CO2 + 2 5-Deoxyadenosine + 2 L-methionine + Protoporphyrinogen IX in the cytosol. Oxygen Independent coproporphyrinogen-III oxidase (EC 1.3.99.22), no gene assigned.
- ATP + Cob(I)yrinate a,c diamide + H+ -> Adenosyl cobyrinate diamide + triphosphate(5-) in the cytosol. cob(I)yrinic acid a,c-diamide adenosyltransferase (EC 2.5.1.17), encoded by Eggerthella_lenta_14A.CDS.2009_CDS or Eggerthella_lenta_14A.CDS.2009.
- 2 ATP + Cobyrinate + 2 L-glutamine + H2O -> 2 ADP + Cob(II)yrinate a,c diamide + 2 L-glutamate + H+ + Diphosphate in the cytosol. Cob(II)yrinate a,c-diamide synthase (glutamine-hydrolysing) (EC 6.3.1.-), encoded by Eggerthella_lenta_14A.CDS.1544_CDS or Eggerthella_lenta_14A.CDS.1544.
- N1-(5-Phospho-alpha-D-ribosyl)-5,6-dimethylbenzimidazole + H2O -> phosphate + N1-(alpha-D-ribosyl)-5,6-dimethylbenzimidazole in the cytosol. alpha-ribazole 5-phosphate phosphatase (EC 3.1.3.-), no gene assigned.
- S-Adenosyl-L-methionine + Uroporphyrinogen III <-> S-Adenosyl-L-homocysteine + H+ + Precorrin 1 in the cytosol. S adenosyl L methionine uroporphyrinogen III C methyltransferase, encoded by Eggerthella_lenta_14A.CDS.1606_CDS or Eggerthella_lenta_14A.CDS.1606.
- S-Adenosyl-L-methionine + Precorrin 1 <-> S-Adenosyl-L-homocysteine + dihydrosirohydrochlorin in the cytosol. S adenosyl L methionine precorrin 1 C methyltransferase, encoded by Eggerthella_lenta_14A.CDS.1606_CDS or Eggerthella_lenta_14A.CDS.1606.

Genes: Eggerthella_lenta_14A.CDS.2009_CDS, Eggerthella_lenta_14A.CDS.2009, Eggerthella_lenta_14A.CDS.1544_CDS, Eggerthella_lenta_14A.CDS.1544, Eggerthella_lenta_14A.CDS.1606_CDS, Eggerthella_lenta_14A.CDS.1606